EMBL GEMs Aestuariibacter salexigens DSM 15300: Glycolysis / Gluconeogenesis
Organism: Aestuariibacter salexigens DSM 15300
23 reactions and 27 genes.
The model file names no subsystems; reactions are grouped by the subsystem or pathway that their identifiers have in BiGG, VMH, KEGG or MetaCyc, so a group may be only a fragment of its pathway.

1. Alcohol dehydrogenase (ethanol, NADP) (ALCD2y), EC 1.1.1.1, 1.1.1.184, 1.1.1.2
   Ethanol + NADP+ <-> Acetaldehyde + H+ + NADPH  (cytosol)
   Genes: WP_026375962.1

2. Enolase (ENO), EC 4.2.1.11
   D-Glycerate 2-phosphate <-> H2O + Phosphoenolpyruvate  (cytosol)
   Genes: WP_026377065.1

3. Pyruvate kinase (PYK), EC 2.7.1.40
   ADP + H+ + Phosphoenolpyruvate -> ATP + Pyruvate  (cytosol)
   Genes: WP_026375022.1 or WP_026375164.1

4. Pyruvate dehydrogenase (PDH), EC 2.3.1.12
   CoA + NAD+ + Pyruvate -> Acetyl-CoA + CO2 + NADH  (cytosol)
   Genes: WP_026375959.1 and WP_026375960.1 and WP_034474723.1

5. Phosphoenolpyruvate synthase (PPS), EC 2.7.9.2
   ATP + H2O + Pyruvate -> AMP + 2 H+ + Phosphoenolpyruvate + Phosphate  (cytosol)
   Genes: WP_026377181.1

6. Glucose 6 phosphate isomerase (G6PI3), EC 5.3.1.9
   Beta D glucose 6 phosphate <-> D-Fructose 6-phosphate  (cytosol)

7. Fructose 6-phosphate aldolase (F6PA), EC 4.1.2
   D-Fructose 6-phosphate <-> Dihydroxyacetone + Glyceraldehyde 3-phosphate  (cytosol)

8. Fructose-bisphosphate aldolase (FBA), EC 4.1.2.13
   D-Fructose 1,6-bisphosphate <-> Dihydroxyacetone phosphate + Glyceraldehyde 3-phosphate  (cytosol)
   Genes: WP_026377424.1

9. Triose-phosphate isomerase (TPI), EC 5.3.1.1
   Dihydroxyacetone phosphate <-> Glyceraldehyde 3-phosphate  (cytosol)
   Genes: WP_026375118.1

10. Glyceraldehyde-3-phosphate dehydrogenase (GAPD), EC 1.2.1.59
   Glyceraldehyde 3-phosphate + NAD+ + Phosphate <-> 3-Phospho-D-glyceroyl phosphate + H+ + NADH  (cytosol)
   Genes: WP_026375440.1 or WP_026375445.1

11. Phosphoglycerate kinase (PGK), EC 2.7.2.3
   3-Phospho-D-glycerate + ATP <-> 3-Phospho-D-glyceroyl phosphate + ADP  (cytosol)
   Genes: WP_026377425.1

12. Phosphofructokinase (PFK), EC 2.7.1.11
   ATP + D-Fructose 6-phosphate -> ADP + D-Fructose 1,6-bisphosphate + H+  (cytosol)
   Genes: WP_026374750.1

13. Fructose-bisphosphatase (FBP), EC 3.1.3.11
   D-Fructose 1,6-bisphosphate + H2O -> D-Fructose 6-phosphate + Phosphate  (cytosol)
   Genes: WP_026376611.1

14. Glucose-6-phosphate isomerase (PGI), EC 5.3.1.9
   D-Glucose 6-phosphate <-> D-Fructose 6-phosphate  (cytosol)
   Genes: WP_026377458.1

15. Hexokinase (D-glucose:ATP) (HEX1), EC 2.7.1.2
   ATP + D-Glucose -> ADP + D-Glucose 6-phosphate + H+  (cytosol)
   Genes: WP_026375159.1

16. PEPCK re (PEPCK_re), EC 4.1.1.32
   GTP + Oxaloacetate -> CO2 + GDP + Phosphoenolpyruvate  (cytosol)
   Genes: WP_051275471.1

17. Phosphoglycerate mutase (PGM), EC 5.4.2.12
   D-Glycerate 2-phosphate <-> 3-Phospho-D-glycerate  (cytosol)
   Genes: WP_026374764.1 or WP_026376930.1

18. 1,4-alpha-glucan branching enzyme (glycogen -> bglycogen) (GLBRAN2), EC 2.4.1.18
   Glycogen -> Branching glycogen  (cytosol)
   Genes: WP_026375442.1

19. Glycogen phosphorylase (GLCP2), EC 2.4.1.1
   Branching glycogen + Phosphate -> D-Glucose 1-phosphate  (cytosol)
   Genes: WP_026374659.1

20. Glucose-1-phosphate adenylyltransferase (GLGC), EC 2.7.7.27
   ATP + D-Glucose 1-phosphate + H+ -> ADPglucose + Diphosphate  (cytosol)
   Genes: WP_026374709.1 or WP_026376655.1

21. Glycogen synthase (ADPGlc) (GLCS1), EC 2.4.1.21
   ADPglucose -> ADP + Glycogen + H+  (cytosol)
   Genes: WP_026376654.1 or WP_026377197.1

22. Glycogen phosphorylase (GLCP)
   Glycogen + Phosphate -> D-Glucose 1-phosphate  (cytosol)
   Genes: WP_026374659.1 or WP_026375442.1

23. Glycogen debranching enzyme (bglycogen -> glycogen) (GLDBRAN2), EC 2.4.1.18
   Branching glycogen -> Glycogen  (cytosol)
   Genes: WP_034474511.1